lipid metabolism > 'exotics' (steroids, squalene etc) > methylsterol monooxygenase
Eucalyptus grandis, MapMan bin assignment (MapMan 3, Phytozome 201)

Identifier: 11.8.2
Parent bin: lipid metabolism > 'exotics'(steroids, squalene etc)

Genes assigned to this bin (1):
- LOC104441851 (very-long-chain aldehyde decarbonylase GL1-10)
